One subsystem of EMBL GEMs Viridibacillus arvi DSM 16317, a genome-scale metabolic model of Viridibacillus arvi DSM 16317: 13 reactions and 16 genes.
The model file names no subsystems; reactions are grouped by the subsystem or pathway that their identifiers have in BiGG, VMH, KEGG or MetaCyc, so a group may be only a fragment of its pathway.

1. Aspartate kinase, EC 2.7.2.4
   L-Aspartate + ATP ⇌ 4-Phospho-L-aspartate + ADP  (cytosol)
   Genes: AMD00_RS08390 or AMD00_RS11290 or AMD00_RS13610

2. Aspartate-semialdehyde dehydrogenase, EC 1.2.1.11
   L-Aspartate 4-semialdehyde + NADP+ + Phosphate ⇌ 4-Phospho-L-aspartate + H+ + NADPH  (cytosol)
   Genes: AMD00_RS12745

3. Homoserine dehydrogenase (NADPH), EC 1.1.1.3
   L-Homoserine + NADP+ ⇌ L-Aspartate 4-semialdehyde + H+ + NADPH  (cytosol)
   Genes: AMD00_RS16275

4. Dihydrodipicolinate synthase
   L-Aspartate 4-semialdehyde + Pyruvate → 2,3-Dihydrodipicolinate + H+ + 2 H2O  (cytosol)
   Genes: dapA or dapA

5. Dihydrodipicolinate reductase (NADPH), EC 1.3.1.26
   2,3-Dihydrodipicolinate + H+ + NADPH → NADP+ + 2,3,4,5-Tetrahydrodipicolinate  (cytosol)
   Genes: dapB

6. Tetrahydrodipicolinate succinylase, EC 2.3.1.117
   H2O + Succinyl-CoA + 2,3,4,5-Tetrahydrodipicolinate → CoA + N-Succinyl-2-L-amino-6-oxoheptanedioate  (cytosol)
   Genes: AMD00_RS19620

7. Succinyldiaminopimelate transaminase, EC 2.6.1.17
   2-Oxoglutarate + N-Succinyl-LL-2,6-diaminoheptanedioate ⇌ L-Glutamate + N-Succinyl-2-L-amino-6-oxoheptanedioate  (cytosol)
   Genes: AMD00_RS01200

8. Homoserine kinase, EC 2.7.1.39
   ATP + L-Homoserine → ADP + H+ + O-Phospho-L-homoserine  (cytosol)
   Genes: thrB

9. Threonine synthase, EC 4.2.3.1
   H2O + O-Phospho-L-homoserine → Phosphate + L-Threonine  (cytosol)
   Genes: thrC

10. Succinyl-diaminopimelate desuccinylase, EC 3.5.1.18
   H2O + N-Succinyl-LL-2,6-diaminoheptanedioate → LL-2,6-Diaminoheptanedioate + Succinate  (cytosol)
   Genes: pepV or AMD00_RS09870

11. Diaminopimelate epimerase, EC 5.1.1.7
   LL-2,6-Diaminoheptanedioate ⇌ Meso-2,6-Diaminoheptanedioate  (cytosol)
   Genes: dapF

12. Diaminopimelate decarboxylase, EC 4.1.1.20
   Meso-2,6-Diaminoheptanedioate + H+ → CO2 + L-Lysine  (cytosol)
   Genes: lysA or lysA

13. Lysine decarboxylase, EC 4.1.1.18
   H+ + L-Lysine → 1,5-Diaminopentane + CO2  (cytosol)
   Genes: WP_053416772.1

Subsystem: Threonine and Lysine Metabolism